Regulon: gene25113-v1.0-hybrid targets
Species: Fragaria vesca
Database: PlantRegMap
Method: promoter motif matches that lie in conserved elements or pass the FunTFBS conservation filter

Targets with a functional binding site (FunTFBS) (8):
gene19362-v1.0-hybrid, gene15142-v1.0-hybrid, gene13223-v1.0-hybrid, gene21202-v1.0-hybrid, gene19363-v1.0-hybrid, gene15179-v1.0-hybrid, gene11189-v1.0-hybrid, gene05258-v1.0-hybrid

Targets with a motif in a conserved element (60):
gene09544-v1.0-hybrid, gene01168-v1.0-hybrid, gene22698-v1.0-hybrid, gene05574-v1.0-hybrid, gene30450-v1.0-hybrid, gene22257-v1.0-hybrid, gene24835-v1.0-hybrid, gene22442-v1.0-hybrid, gene05446-v1.0-hybrid, gene28259-v1.0-hybrid, gene30925-v1.0-hybrid, gene11417-v1.0-hybrid, gene02340-v1.0-hybrid, gene34056-v1.0-hybrid, gene08390-v1.0-hybrid, gene31037-v1.0-hybrid, gene31278-v1.0-hybrid, gene26928-v1.0-hybrid, gene20386-v1.0-hybrid, gene14196-v1.0-hybrid, gene16871-v1.0-hybrid, gene22974-v1.0-hybrid, gene19356-v1.0-hybrid, gene19664-v1.0-hybrid, gene21156-v1.0-hybrid,
gene00446-v1.0-hybrid, gene20846-v1.0-hybrid, gene16378-v1.0-hybrid, gene06567-v1.0-hybrid, gene24785-v1.0-hybrid, gene19397-v1.0-hybrid, gene23574-v1.0-hybrid, gene28927-v1.0-hybrid, gene11117-v1.0-hybrid, gene32622-v1.0-hybrid, gene09323-v1.0-hybrid, gene30068-v1.0-hybrid, gene10897-v1.0-hybrid, gene30661-v1.0-hybrid, gene01344-v1.0-hybrid, gene06055-v1.0-hybrid, gene26632-v1.0-hybrid, gene23037-v1.0-hybrid, gene10759-v1.0-hybrid, gene14613-v1.0-hybrid, gene26540-v1.0-hybrid, gene24214-v1.0-hybrid, gene23702-v1.0-hybrid, gene15966-v1.0-hybrid, gene10793-v1.0-hybrid,
gene09341-v1.0-hybrid, gene02042-v1.0-hybrid, gene03560-v1.0-hybrid, gene32573-v1.0-hybrid, gene27369-v1.0-hybrid, gene26929-v1.0-hybrid, gene13670-v1.0-hybrid, gene21858-v1.0-hybrid, gene04486-v1.0-hybrid, gene30412-v1.0-hybrid
